Indole alkaloid biosynthesis in Caenorhabditis briggsae
Subsystem of Path2Models BMID000000141088, a genome-scale metabolic model of Caenorhabditis briggsae. It holds 1 reaction and 1 gene.
The model assigns no subsystems; reactions are grouped by the KEGG pathway of their KEGG reaction, so a group may be only a fragment of its pathway. Arrows are two-way because the pipeline did not curate directions.

- H(+) + L-tryptophan zwitterion ⇌ CO(2) + tryptaminium in the intracellular. L-Tryptophan decarboxy-lyase (EC 4.1.1.28), encoded by CBG00668.